Organism: Bifidobacterium apri. Proteins placed by automatic annotation (unreviewed entries).

Member: ribonucleoside-diphosphate reductase (EC 1.17.4.1). Genes: DSM100238_0850 (A0A6A2V8S6), DSM100238_0849 (A0A6A2VV19)
  a 2'-deoxyribonucleoside 5'-diphosphate + [thioredoxin]-disulfide + H2O = a ribonucleoside 5'-diphosphate + [thioredoxin]-dithiol [RHEA:23252]

Pathway: DNA replication (genetic information processing) in Bifidobacterium apri.
